16S rRNA modification in Pukyongiella litopenaei SH-1

Genome GCF_003008555.2 (Alphaproteobacteria); 12 of 16 orthologous groups present.

- RsmA, 16S rRNA A1518 and A1519 N6-dimethyltransferase RsmA/KsgA/DIM1 (COG0030; EC 2.1.1.182): C6Y53_RS09725 (WP_149615506.1, 341 aa), C6Y53_RS18780 (WP_106473818.1, 281 aa)
- RsmB, 16S rRNA C967 or C1407 C5-methylase, RsmB/RsmF family (COG0144; EC 2.1.1.176): C6Y53_RS08735 (WP_106472082.1, 421 aa), C6Y53_RS17160 (WP_106473557.1, 387 aa)
- RsmC, 16S rRNA G1207 or 23S rRNA G1835 methylase RsmC/RlmG (COG2813; EC 2.1.1.172;EC 2.1.1.174): C6Y53_RS10080 (WP_106472318.1, 326 aa), C6Y53_RS10195 (WP_106472336.1, 253 aa)
- RsmD, 16S rRNA G966 N2-methylase RsmD (COG0742; EC 2.1.1.171): C6Y53_RS15075 (WP_106473181.1, 186 aa)
- RsmE, 16S rRNA U1498 N3-methylase RsmE (COG1385; EC 2.1.1.193): C6Y53_RS12165 (WP_106472664.1, 244 aa)
- RsmG, 16S rRNA G527 N7-methylase RsmG (COG0357; EC 2.1.1.170): C6Y53_RS09210 (WP_244614981.1, 205 aa)
- RmsH, 16S rRNA C1402 N4-methylase RsmH (COG0275; EC 2.1.1.199): C6Y53_RS02825 (WP_106471039.1, 331 aa)
- RsmI, 16S rRNA C1402 (ribose-2'-O) methylase RsmI (COG0313; EC 2.1.1.198): C6Y53_RS10700 (WP_106472428.1, 285 aa)
- RimM, 16S rRNA maturation factor RimM (COG0806): C6Y53_RS03510 (WP_106471158.1, 168 aa)
- RsuA, 16S rRNA U516 or 23S rRNA U2605 pseudouridylate synthase RsuA (COG1187; EC 5.4.99.19): C6Y53_RS04720 (WP_106471384.1, 189 aa), C6Y53_RS18065 (WP_244614881.1, 273 aa)
- YbeY, 16S rRNA maturation RNase YbeY (COG0319): C6Y53_RS10935 (WP_106472467.1, 166 aa)
- RlmE, 16S rRNA U1369 methylase RlmE/FtsJ (COG0293): C6Y53_RS18315 (WP_106473734.1, 233 aa)
Not found in this genome: IMP4 (COG2136), Nop10 (COG2260), Tsr3 (COG2042), GAR1 (COG3277)
